Amino Acid Metabolism in Paraoerskovia marina DSM 21750
Subsystem of EMBL GEMs Paraoerskovia marina DSM 21750, a genome-scale metabolic model of Paraoerskovia marina DSM 21750. It holds 4 reactions and 7 genes.
The model file names no subsystems; reactions are grouped by the subsystem or pathway that their identifiers have in BiGG, VMH, KEGG or MetaCyc, so a group may be only a fragment of its pathway.

- L-Alanine + H2O + NAD+ => H+ + NADH + Ammonium + Pyruvate in the cytosol. L-alanine dehydrogenase (EC 1.4.1.1), encoded by WP_029253297.1 or WP_029253452.1.
- Glyceraldehyde 3-phosphate + L-Glutamine + Alpha-D-Ribose 5-phosphate => L-Glutamate + H+ + 3 H2O + Phosphate + Pyridoxal 5'-phosphate in the cytosol. Pyridoxal-5-phosphate synthase, encoded by WP_029253490.1 and WP_029253494.1.
- N2-Acetyl-L-ornithine + L-Glutamate <=> N-Acetyl-L-glutamate + Ornithine in the cytosol. Ornithine transacetylase (EC 2.3.1.35), encoded by WP_029252686.1 or WP_052366851.1.
- L-Glutamate 5-semialdehyde + H2O + NAD+ => L-Glutamate + 2 H+ + NADH in the cytosol. PUTA3 (EC 1.2.1.88), encoded by WP_043109797.1.